# ZNRF3
Organism: Homo sapiens

Predicted complexes listed under this subunit:
- MARCHF1, ZNRF3 [hu.MAP3]
- SLC25A38, MRAP2, WDR41, ZNRF3, LRP12 [hu.MAP3]
- EPHA3, UNC5B, MARCHF1, ZNRF3, TMEM98 [hu.MAP3]
- SLC25A38, MRAP2, SLC25A51, WDR41, ZNRF3, LRP12 [hu.MAP3]